EMBL GEMs Acetobacter persici TMW2 1084: Pyruvate metabolism
Organism: Acetobacter persici TMW2 1084
12 reactions and 12 genes.
The model file names no subsystems; reactions are grouped by the subsystem or pathway that their identifiers have in BiGG, VMH, KEGG or MetaCyc, so a group may be only a fragment of its pathway.

1. Acetate kinase, EC 2.7.2.15
   Acetate + ATP <-> Acetyl phosphate + ADP  (cytosol)
   Genes: WP_077929699.1

2. Phosphotransacetylase, EC 2.3.1.8
   Acetyl-CoA + Phosphate <-> Acetyl phosphate + CoA  (cytosol)
   Genes: WP_077931562.1

3. Acetyl-CoA synthetase, EC 6.2.1.1
   Acetate + ATP + CoA -> Acetyl-CoA + AMP + Diphosphate  (cytosol)
   Genes: WP_077930417.1 or WP_099050397.1

4. Succinyl-CoA:acetate CoA transferase, EC 2.8.3.18
   Acetate + Succinyl-CoA <-> Acetyl-CoA + Succinate  (cytosol)
   Genes: WP_077930033.1

5. Aldose reductase (acetol)
   Acetol + H+ + NADPH -> (S)-Propane-1,2-diol + NADP+  (cytosol)

6. (S)-Malate:(acceptor) oxidoreductase, EC 1.1.5.4
   FAD + L-Malate -> FADH2 + Oxaloacetate  (cytosol)
   Genes: JK199_RS05395 [WP_077931605_1]

7. D-Lactaldehyde NAD+ oxidoreductase (glutathione-formylating)
   Reduced glutathione + D-Lactaldehyde + NAD+ <-> H+ + (R)-S-Lactoylglutathione + NADH  (cytosol)
   Genes: JK199_RS07050 [WP_077930712_1]

8. D-lactate dehydrogenase, EC 1.1.1.28
   D-Lactate + NAD+ <-> H+ + NADH + Pyruvate  (cytosol)
   Genes: WP_077931775.1

9. Pyruvate flavodoxin oxidoreductase, EC 1.2.7.-, 1.2.7.1
   CoA + H+ + Pyruvate + Flavodoxin (oxidized) - obsolete -> Acetyl-CoA + CO2 + Flavodoxin (reduced) - obsolete  (cytosol)
   Genes: JK199_RS12290 [WP_025828226_1] and WP_077931747.1

10. Pyruvate synthase
   CoA + 2 Flavodoxin semi oxidized + Pyruvate -> Acetyl-CoA + CO2 + 2 Flavodoxin reduced + H+  (cytosol)
   Genes: WP_077929697.1

11. Alcohol dehydrogenase  reverse rxn  acetaldehyde   ethanol, EC 1.1.1.71
   Acetaldehyde + H+ + NADH -> Ethanol + NAD+  (cytosol)
   Genes: WP_077930492.1

12. Alcohol dehydrogenase (ethanol), EC 1.1.1.71
   Ethanol + NAD+ <-> Acetaldehyde + H+ + NADH  (cytosol)
   Genes: WP_077930492.1 or JK199_RS07050 [WP_077930712_1]

Genes: WP_077929699.1, WP_077930417.1, WP_099050397.1, WP_077930492.1, JK199_RS07050, JK199_RS05395, WP_077931775.1, JK199_RS12290, WP_077931747.1, WP_077929697.1, WP_077931562.1, WP_077930033.1